MapMan bin: DNA damage response > nucleotide excision repair (NER) > global genome nucleotide excision repair (GG-NER) > UV-damaged DNA-binding protein (UV-DDB) heterodimer
Species: Triticum dicoccoides
Database: MapMan bin assignment (PLAZA 5.0)
Identifier: 14.6.1.3
Parent bin: DNA damage response > nucleotide excision repair (NER) > global genome nucleotide excision repair (GG-NER)
Child terms with annotated genes: DNA damage response > nucleotide excision repair (NER) > global genome nucleotide excision repair (GG-NER) > UV-damaged DNA-binding protein (UV-DDB) heterodimer > ubiquitination complex adapter component DDB1 (4); DNA damage response > nucleotide excision repair (NER) > global genome nucleotide excision repair (GG-NER) > UV-damaged DNA-binding protein (UV-DDB) heterodimer > component DDB2 (2)

DNA damage response > nucleotide excision repair (NER) > global genome nucleotide excision repair (GG-NER) > UV-damaged DNA-binding protein (UV-DDB) heterodimer > ubiquitination complex adapter component DDB1 (4):
LOC119268266, TRIDC1AG064150, TRIDC1BG073390, TRIDC3BG035940

DNA damage response > nucleotide excision repair (NER) > global genome nucleotide excision repair (GG-NER) > UV-damaged DNA-binding protein (UV-DDB) heterodimer > component DDB2 (2):
TRIDC3BG008520, TRIDC3AG006370
